A KEGG organism pathway
Organism: Neisseria perflava (Prokaryotes > Bacteria > Betaproteobacteria > Neisseria)
Derived from the reference map by orthology, which does not show that the pathway is active here.

## Genes
* mutS (LPB400_08435): DNA mismatch repair protein MutS [K03555]
* mutL (LPB400_07990): DNA mismatch repair endonuclease MutL [K03572]
* uvrD (LPB400_02720): DNA helicase II [K03657; EC 5.6.2.4]
* xseA (LPB400_05315): exodeoxyribonuclease VII large subunit [K03601; EC 3.1.11.6]
* LPB400_01890: exodeoxyribonuclease VII small subunit [K03602; EC 3.1.11.6]
* recJ (LPB400_04660): single-stranded-DNA-specific exonuclease RecJ [K07462; EC 3.1.-.-]
* ssb (LPB400_01045): single-stranded DNA-binding protein [K03111]
* LPB400_05655: single-stranded DNA-binding protein [K03111]
* dnaE (LPB400_10845): DNA polymerase III subunit alpha [K02337; EC 2.7.7.7]
* dnaN (LPB400_10450): DNA polymerase III subunit beta [K02338; EC 2.7.7.7]
* dnaX (LPB400_03930): DNA polymerase III subunit gamma/tau [K02343; EC 2.7.7.7]
* holA (LPB400_06330): DNA polymerase III subunit delta [K02340; EC 2.7.7.7]
* LPB400_05240: DNA polymerase III subunit delta' [K02341; EC 2.7.7.7]
* dnaQ (LPB400_07715): DNA polymerase III subunit epsilon [K02342; EC 2.7.7.7]
* LPB400_08945: 3'-5' exonuclease [K02342; EC 2.7.7.7]
* LPB400_04110: DNA polymerase III subunit chi [K02339; EC 2.7.7.7]
* ligA (LPB400_08690): NAD-dependent DNA ligase LigA [K01972; EC 6.5.1.2]

This pathway is Mismatch repair - Neisseria perflava.
KEGG pathway npf03430
Class: Genetic Information Processing > Replication and repair

DNA mismatch repair (MMR) is a highly conserved biological pathway that plays a key role in maintaining genomic stability. MMR corrects DNA mismatches generated during DNA replication, thereby preventing mutations from becoming permanent in dividing cells. MMR also suppresses homologous recombination and was recently shown to play a role in DNA damage signaling. Defects in MMR are associated with genome-wide instability, predisposition to certain types of cancer including HNPCC, resistance to certain chemotherapeutic agents, and abnormalities in meiosis and sterility in mammalian systems. The Escherichia coli MMR pathway has been extensively studied and is well characterized. In E. coli, the mismatch-activated MutS-MutL-ATP complex licenses MutH to incise the nearest unmethylated GATC sequence. UvrD and an exonuclease generate a gap. This gap is filled by pol III and DNA ligase. The GATC sites are then methylated by Dam. Several human MMR proteins have been identified based on their homology to E. coli MMR proteins. These include human homologs of MutS and MutL. Although E. coli MutS and MutL proteins are homodimers, human MutS and MutL homologs are heterodimers. The role of hemimethylated dGATC sites as a signal for strand discrimination is not conserved from E. coli to human. Human MMR is presumed to be nick-directed in vivo, and is thought to discriminate daughter and template strands using a strand-specific nick.
